A KEGG organism pathway
Organism: Qipengyuania flava (Prokaryotes > Bacteria > Alphaproteobacteria > Qipengyuania)
Projected from a reference pathway through KEGG orthologs, so not all of it need apply to this organism.

## Reactions
L-Tyrosine <=> 3-(4-Hydroxyphenyl)pyruvate. L-Tyrosine + 2-Oxoglutarate <=> 3-(4-Hydroxyphenyl)pyruvate + L-Glutamate (R00734, EC 2.6.1.57, 2.6.1.9). Catalysed by histidinol-phosphate aminotransferase: CHH26_15130; aromatic-amino-acid transaminase: CHH26_04315.
Prephenate => 3-(4-Hydroxyphenyl)pyruvate. Prephenate + NAD+ <=> 3-(4-Hydroxyphenyl)pyruvate + CO2 + NADH + H+ (R01728, EC 1.3.1.12). Catalysed by cyclohexadieny/prephenate dehydrogenase: CHH26_15135.

This pathway is Novobiocin biosynthesis - Qipengyuania flava.
KEGG pathway efv00401
Class: Metabolism > Biosynthesis of other secondary metabolites
